MapMan bin: RNA biosynthesis > transcriptional regulation > transcription factor (C3H-ZF)
Species: Ceratophyllum demersum
Database: MapMan bin assignment (PLAZA 5.0)
Identifier: 15.5.16
Parent bin: RNA biosynthesis > transcriptional regulation

Genes assigned to this bin (44):
- CDE05G1677
- CDE06G2477
- CDE02G3164
- CDE07G0722
- CDE12G0912
- CDE06G2319
- CDE08G1578
- CDE02G0366
- CDE10G1027
- CDE02G3195
- CDE11G0109
- CDE02G2503
- CDE02G2491
- CDE11G0411
- CDE04G0815
- CDE10G1145
- CDE05G3135
- CDE12G0789
- CDE05G1184
- CDE06G1026
- CDE09G0575
- CDE04G2037
- CDE04G1224
- CDE02G0553
- CDE08G1142
- CDE02G0377
- CDE07G0529
- CDE05G0816
- CDE05G1779
- CDE04G2804
- CDE12G0322
- CDE10G1328
- CDE08G1567
- CDE10G0204
- CDE09G1328
- CDE09G0715
- CDE02G0685
- CDE05G1814
- CDE04G2249
- CDE11G0784
- CDE10G0346
- CDE06G1814
- CDE10G0070
- CDE10G0824
